Pathway: Lipopolysaccharide biosynthesis - Megasphaera stantonii
KEGG pathway meg00540
Organism: Megasphaera stantonii (Prokaryotes > Bacteria > other Bacillota > Megasphaera)
The steps and any description are KEGG's general ones. This genome's genes are matched to them by orthology.
Class: Metabolism > Glycan biosynthesis and metabolism

Lipopolysaccharide (LPS) is the major component of the outer membrane of Gram-negative bacteria consisting of three domains: a hydrophobic anchor called lipid A, a non-repeating core oligosaccharide (OS) and a repetitive glycan polymer called O-antigen or O-polysaccharide (O-PS). The enzymes for the biosynthesis of lipid A are well conserved among Gram-negative bacterial species. The core OS connecting lipid A with O-antigen is divided into inner and outer parts. Five core types, K-12 and R1-R4, are identified in Escherichia coli, with the common inner part composed of Kdo (ketodeoxyoctulosonic acid) and Hep (heptose) residues and the outer part made of various sugar residues. O-antigen is the most variable part used for serotyping of pathogenic Escherichia coli, where about 170 types are known. All three domains are involved in toxicity, pathogenicity, antimicrobial resistance and other activities.

## KDO2-lipid A biosynthesis, Raetz pathway, LpxL-LpxM type (module M00060, partly present)
1. UDP-N-acetyl-alpha-D-glucosamine => UDP-3-O-(3-hydroxytetradecanoyl)-N-acetylglucosamine. (3R)-3-Hydroxytetradecanoyl-[acyl-carrier protein] + UDP-N-acetyl-alpha-D-glucosamine <=> Acyl-carrier protein + UDP-3-O-(3-hydroxytetradecanoyl)-N-acetylglucosamine (R04567, EC 2.3.1.129). Catalysed by UDP-N-acetylglucosamine acyltransferase: DKB62_09005.
2. UDP-3-O-(3-hydroxytetradecanoyl)-N-acetylglucosamine => UDP-3-O-(3-hydroxytetradecanoyl)-D-glucosamine. UDP-3-O-(3-hydroxytetradecanoyl)-N-acetylglucosamine + H2O <=> UDP-3-O-(3-hydroxytetradecanoyl)-D-glucosamine + Acetate (R04587, EC 3.5.1.108). Catalysed by UDP-3-O-[3-hydroxymyristoyl] N-acetylglucosamine deacetylase: lpxC (DKB62_08995).
3. UDP-3-O-(3-hydroxytetradecanoyl)-D-glucosamine => UDP-2,3-bis(3-hydroxytetradecanoyl)glucosamine. UDP-3-O-(3-hydroxytetradecanoyl)-D-glucosamine + (3R)-3-Hydroxytetradecanoyl-[acyl-carrier protein] <=> UDP-2,3-bis(3-hydroxytetradecanoyl)glucosamine + Acyl-carrier protein (R04550, EC 2.3.1.191). Catalysed by UDP-3-O-[3-hydroxymyristoyl] glucosamine N-acyltransferase: lpxD (DKB62_04380).
4. UDP-2,3-bis(3-hydroxytetradecanoyl)glucosamine => Lipid X. UDP-2,3-bis(3-hydroxytetradecanoyl)glucosamine + H2O <=> UMP + Lipid X (R04549, EC 3.6.1.54). Catalysed by UDP-2,3-diacylglucosamine hydrolase: DKB62_09010.
5. UDP-2,3-bis(3-hydroxytetradecanoyl)glucosamine + Lipid X => Lipid A disaccharide. UDP-2,3-bis(3-hydroxytetradecanoyl)glucosamine + Lipid X <=> UDP + Lipid A disaccharide (R04606, EC 2.4.1.182). Catalysed by lipid-A-disaccharide synthase: DKB62_09015.
6. Lipid A disaccharide => 2,3,2'3'-Tetrakis(3-hydroxytetradecanoyl)-D-glucosaminyl-1,6-beta-D-glucosamine 1,4'-bisphosphate. ATP + Lipid A disaccharide <=> ADP + 2,3,2'3'-Tetrakis(3-hydroxytetradecanoyl)-D-glucosaminyl-1,6-beta-D-glucosamine 1,4'-bisphosphate (R04657, EC 2.7.1.130). Catalysed by tetraacyldisaccharide 4'-kinase: lpxK (DKB62_09030).
7. 2,3,2'3'-Tetrakis(3-hydroxytetradecanoyl)-D-glucosaminyl-1,6-beta-D-glucosamine 1,4'-bisphosphate => 3-Deoxy-D-manno-octulosonyl-lipid IV(A). 2,3,2'3'-Tetrakis(3-hydroxytetradecanoyl)-D-glucosaminyl-1,6-beta-D-glucosamine 1,4'-bisphosphate + CMP-3-deoxy-D-manno-octulosonate <=> 3-Deoxy-D-manno-octulosonyl-lipid IV(A) + CMP (R04658, EC 2.4.99.12). Catalysed by 3-deoxy-D-manno-octulosonic-acid transferase: DKB62_09025.
8. 3-Deoxy-D-manno-octulosonyl-lipid IV(A) => KDO2-lipid IVA. 3-Deoxy-D-manno-octulosonyl-lipid IV(A) + CMP-3-deoxy-D-manno-octulosonate <=> KDO2-lipid IVA + CMP (R05074, EC 2.4.99.13). Catalysed by 3-deoxy-D-manno-octulosonic-acid transferase: DKB62_09025.
9. KDO2-lipid IVA => Lauroyl-KDO2-lipid IV(A). Dodecanoyl-[acyl-carrier protein] + KDO2-lipid IVA <=> Lauroyl-KDO2-lipid IV(A) + Acyl-carrier protein (R05146, EC 2.3.1.241). Catalysed by Kdo2-lipid IVA lauroyltransferase/acyltransferase: DKB62_09055, DKB62_04375.
10. Lauroyl-KDO2-lipid IV(A) => KDO2-lipid A. Reaction R05075. No gene is listed for this step.

## Further reactions
D-Arabinose 5-phosphate => 3-Deoxy-D-manno-octulosonate 8-phosphate. 3-Deoxy-D-manno-octulosonate 8-phosphate + Orthophosphate <=> Phosphoenolpyruvate + D-Arabinose 5-phosphate + H2O (R03254, EC 2.5.1.55). Catalysed by 2-dehydro-3-deoxyphosphooctonate aldolase (KDO 8-P synthase): DKB62_09040.
3-Deoxy-D-manno-octulosonate 8-phosphate => 3-Deoxy-D-manno-octulosonate. 3-Deoxy-D-manno-octulosonate 8-phosphate + H2O <=> 3-Deoxy-D-manno-octulosonate + Orthophosphate (R03350, EC 3.1.3.45). Catalysed by 3-deoxy-D-manno-octulosonate 8-phosphate phosphatase (KDO 8-P phosphatase): DKB62_09050.
3-Deoxy-D-manno-octulosonate => CMP-3-deoxy-D-manno-octulosonate. CTP + 3-Deoxy-D-manno-octulosonate <=> Diphosphate + CMP-3-deoxy-D-manno-octulosonate (R03351, EC 2.7.7.38). Catalysed by 3-deoxy-manno-octulosonate cytidylyltransferase (CMP-KDO synthetase): kdsB (DKB62_09035).
Sedoheptulose 7-phosphate <=> D-glycero-beta-D-manno-Heptose 7-phosphate (R05645, EC 5.3.1.28). Catalysed by D-sedoheptulose 7-phosphate isomerase: gmhA (DKB62_05690).
D-glycero-beta-D-manno-Heptose 7-phosphate => D-glycero-beta-D-manno-Heptose 1,7-bisphosphate. ATP + D-glycero-beta-D-manno-Heptose 7-phosphate <=> ADP + D-glycero-beta-D-manno-Heptose 1,7-bisphosphate (R05646, EC 2.7.1.167). Catalysed by D-beta-D-heptose 7-phosphate kinase / D-beta-D-heptose 1-phosphate adenosyltransferase: DKB62_02450.
D-glycero-beta-D-manno-Heptose 1,7-bisphosphate => D-glycero-beta-D-manno-Heptose 1-phosphate. D-glycero-beta-D-manno-Heptose 1,7-bisphosphate + H2O <=> D-glycero-beta-D-manno-Heptose 1-phosphate + Orthophosphate (R05647, EC 3.1.3.82). Catalysed by D-glycero-D-manno-heptose 1,7-bisphosphate phosphatase: DKB62_02440.
D-glycero-beta-D-manno-Heptose 1-phosphate => ADP-D-glycero-beta-D-manno-heptose. ATP + D-glycero-beta-D-manno-Heptose 1-phosphate <=> Diphosphate + ADP-D-glycero-beta-D-manno-heptose (R05644, EC 2.7.7.70). Catalysed by D-beta-D-heptose 7-phosphate kinase / D-beta-D-heptose 1-phosphate adenosyltransferase: DKB62_02450.
ADP-D-glycero-beta-D-manno-heptose <=> ADP-L-glycero-beta-D-manno-heptose (R05176, EC 5.1.3.20). Catalysed by ADP-L-glycero-D-manno-heptose 6-epimerase: rfaD (DKB62_02445).
Sedoheptulose 7-phosphate <=> D-glycero-alpha-D-manno-Heptose 7-phosphate (R09769, EC 5.3.1.28). Catalysed by D-sedoheptulose 7-phosphate isomerase: gmhA.
D-glycero-alpha-D-manno-Heptose 1,7-bisphosphate => D-glycero-alpha-D-manno-Heptose 1-phosphate. D-glycero-alpha-D-manno-Heptose 1,7-bisphosphate + H2O <=> D-glycero-alpha-D-manno-Heptose 1-phosphate + Orthophosphate (R09771, EC 3.1.3.83). Catalysed by D-glycero-D-manno-heptose 1,7-bisphosphate phosphatase: DKB62_02440.
Octadecanoyl-[acyl-carrier protein] + H. pylori KDO2-lipid IVA <=> Stearoyl-KDO2-lipid IVA + Acyl-carrier protein (R12193, EC 2.3.1.-). Catalysed by Kdo2-lipid IVA lauroyltransferase/acyltransferase: DKB62_09055, DKB62_04375.
D-Arabinose 5-phosphate <=> D-Ribulose 5-phosphate (R01530, EC 5.3.1.13). Catalysed by arabinose-5-phosphate isomerase: DKB62_09045.
3-Deoxy-D-manno-octulosonyl-lipid IV(A) + CMP-3-deoxy-D-manno-octulosonate <=> Di[3-deoxy-D-manno-octulosonyl]-lipid IV(A) + CMP (R06285, EC 2.4.99.13). Catalysed by 3-deoxy-D-manno-octulosonic-acid transferase: DKB62_09025.

## Other genes on the map
DKB62_02435: lipopolysaccharide heptosyltransferase family protein [K02841; EC 2.4.99.23]
DKB62_02430: glycosyltransferase family 9 protein [K02843; EC 2.4.99.24]
DKB62_04920: arylsulfatase [K19353; EC 2.7.8.-]
DKB62_11355: O-antigen ligase family protein [K02847; EC 2.4.99.26]
